# Protein biosynthesis > organelle machinery > plastidial ribosome > small ribosomal subunit proteome > component psRPS9

Organism: Gossypium hirsutum
Source: MapMan bin assignment (PLAZA 5.0)

Genes assigned to this bin (2):
- Gohir.A06G012700
- Gohir.D06G010100

Identifier: 17.7.2.2.9
Parent bin: Protein biosynthesis > organelle machinery > plastidial ribosome > small ribosomal subunit proteome
